# Lipid metabolism > glycerolipid biosynthesis > cardiolipin > cardiolipin synthase

Organism: Elaeis guineensis
Source: MapMan bin assignment (PLAZA 5.0)

Genes assigned to this bin (1):
- p5.00_sc00038_p0102

Identifier: 5.2.8.1
Parent bin: Lipid metabolism > glycerolipid biosynthesis > cardiolipin
